Pathway: Anthocyanin biosynthesis - Asparagus officinalis (garden asparagus)
KEGG pathway aof00942
Organism: Asparagus officinalis (garden asparagus) (Eukaryotes > Plants > Monocots > Asparagus family)
The steps and any description are KEGG's general ones. This genome's genes are matched to them by orthology.
Only part of this genome's gene assignments is listed here.
Class: Metabolism > Biosynthesis of other secondary metabolites

Reactions:
  Pelargonidin => Pelargonidin 3-O-glucoside. Pelargonidin + UDP-glucose <=> Pelargonidin 3-O-glucoside + UDP (R06534, EC 2.4.1.115). Catalysed by anthocyanidin 3-O-glucosyltransferase: 109821966, 109841711.
  Cyanidin => Cyanidin 3-O-glucoside. Cyanidin + UDP-glucose <=> Cyanidin 3-O-glucoside + UDP (R06535, EC 2.4.1.115). Catalysed by anthocyanidin 3-O-glucosyltransferase: 109821966, 109841711.
  Delphinidin => Delphinidin 3-O-glucoside. Delphinidin + UDP-glucose <=> Delphinidin 3-O-glucoside + UDP (R06536, EC 2.4.1.115). Catalysed by anthocyanidin 3-O-glucosyltransferase: 109821966, 109841711.
